Tricarboxylic acid cycle in Pseudobutyrivibrio xylanivorans DSM 14809

Class: Carbohydrate metabolism. Proteins placed by automatic annotation (unreviewed entries).

Sub-pathway: isocitrate from oxaloacetate
Step 1 of 2: citrate synthase (unknown stereospecificity) (EC 2.3.3.16); citrate (Si)-synthase (EC 2.3.3.1). Genes: SAMN02745725_00748 (A0A1M6CLE4)
  oxaloacetate + acetyl-CoA + H2O = citrate + CoA + H(+) [RHEA:16845]

Not placed at a step:
Other members. Genes: SAMN02745725_02435 (A0A1M6IVE9)
